MapMan bin: Nutrient uptake > nitrogen assimilation > glutamate deamination > glutamate dehydrogenase
Species: Pisum sativum
Database: MapMan bin assignment (PLAZA 5.0)
Identifier: 25.1.5.1
Parent bin: Nutrient uptake > nitrogen assimilation > glutamate deamination

Genes assigned to this bin (5):
- Psat0s1971g0240
- Psat4g075720
- Psat4g194400
- Psat1g096200
- Psat2g175800
